Protein modification > glycosylation > O-linked glycosylation > serine/threonine O-linked glycosylation > O-fucosyltransferase (SPY)
Vaccinium macrocarpon, MapMan bin assignment (PLAZA 5.0)

Identifier: 18.1.2.2.1
Parent bin: Protein modification > glycosylation > O-linked glycosylation > serine/threonine O-linked glycosylation

Genes assigned to this bin (1):
- vmacro07436
